Tp57577_TGAC_v2_gene23585 targets
Trifolium pratense, PlantRegMap

Method: promoter scan with the factor's binding motif, no further support

Genes with the motif in their promoter (235):
Tp57577_TGAC_v2_gene32342, Tp57577_TGAC_v2_gene39905, Tp57577_TGAC_v2_gene35553, Tp57577_TGAC_v2_gene21559, Tp57577_TGAC_v2_gene35046, Tp57577_TGAC_v2_gene25331, Tp57577_TGAC_v2_gene24731, Tp57577_TGAC_v2_gene39487, Tp57577_TGAC_v2_gene4818, Tp57577_TGAC_v2_gene30251, Tp57577_TGAC_v2_gene1778, Tp57577_TGAC_v2_gene35292, Tp57577_TGAC_v2_gene39083, Tp57577_TGAC_v2_gene14814, Tp57577_TGAC_v2_gene33440, Tp57577_TGAC_v2_gene26701, Tp57577_TGAC_v2_gene6807, Tp57577_TGAC_v2_gene6160, Tp57577_TGAC_v2_gene13430, Tp57577_TGAC_v2_gene31475, Tp57577_TGAC_v2_gene38618, Tp57577_TGAC_v2_gene24058, Tp57577_TGAC_v2_gene2736, Tp57577_TGAC_v2_gene3711, Tp57577_TGAC_v2_gene24973,
Tp57577_TGAC_v2_gene1430, Tp57577_TGAC_v2_gene39881, Tp57577_TGAC_v2_gene27916, Tp57577_TGAC_v2_gene24182, Tp57577_TGAC_v2_gene16469, Tp57577_TGAC_v2_gene7661, Tp57577_TGAC_v2_gene22522, Tp57577_TGAC_v2_gene40648, Tp57577_TGAC_v2_gene27976, Tp57577_TGAC_v2_gene8024, Tp57577_TGAC_v2_gene39003, Tp57577_TGAC_v2_gene9366, Tp57577_TGAC_v2_gene37618, Tp57577_TGAC_v2_gene10773, Tp57577_TGAC_v2_gene22363, Tp57577_TGAC_v2_gene19691, Tp57577_TGAC_v2_gene26712, Tp57577_TGAC_v2_gene1540, Tp57577_TGAC_v2_gene11547, Tp57577_TGAC_v2_gene161, Tp57577_TGAC_v2_gene37334, Tp57577_TGAC_v2_gene3190, Tp57577_TGAC_v2_gene21793, Tp57577_TGAC_v2_gene37153, Tp57577_TGAC_v2_gene20233,
Tp57577_TGAC_v2_gene28114, Tp57577_TGAC_v2_gene29762, Tp57577_TGAC_v2_gene20200, Tp57577_TGAC_v2_gene2910, Tp57577_TGAC_v2_gene4014, Tp57577_TGAC_v2_gene14023, Tp57577_TGAC_v2_gene24637, Tp57577_TGAC_v2_gene20819, Tp57577_TGAC_v2_gene14606, Tp57577_TGAC_v2_gene20312, Tp57577_TGAC_v2_gene3629, Tp57577_TGAC_v2_gene7493, Tp57577_TGAC_v2_gene36792, Tp57577_TGAC_v2_gene20929, Tp57577_TGAC_v2_gene26848, Tp57577_TGAC_v2_gene40241, Tp57577_TGAC_v2_gene18599, Tp57577_TGAC_v2_gene13720, Tp57577_TGAC_v2_gene23354, Tp57577_TGAC_v2_gene26002, Tp57577_TGAC_v2_gene19564, Tp57577_TGAC_v2_gene27787, Tp57577_TGAC_v2_gene20702, Tp57577_TGAC_v2_gene31244, Tp57577_TGAC_v2_gene18282,
Tp57577_TGAC_v2_gene4290, Tp57577_TGAC_v2_gene29975, Tp57577_TGAC_v2_gene26681, Tp57577_TGAC_v2_gene22716, Tp57577_TGAC_v2_gene35496, Tp57577_TGAC_v2_gene8904, Tp57577_TGAC_v2_gene29775, Tp57577_TGAC_v2_gene17389, Tp57577_TGAC_v2_gene13990, Tp57577_TGAC_v2_gene12980, Tp57577_TGAC_v2_gene32005, Tp57577_TGAC_v2_gene3979, Tp57577_TGAC_v2_gene22649, Tp57577_TGAC_v2_gene7786, Tp57577_TGAC_v2_gene16065, Tp57577_TGAC_v2_gene29696, Tp57577_TGAC_v2_gene23960, Tp57577_TGAC_v2_gene20146, Tp57577_TGAC_v2_gene1031, Tp57577_TGAC_v2_gene22044, Tp57577_TGAC_v2_gene25852, Tp57577_TGAC_v2_gene9184, Tp57577_TGAC_v2_gene23872, Tp57577_TGAC_v2_gene9943, Tp57577_TGAC_v2_gene1362,
Tp57577_TGAC_v2_gene12082, Tp57577_TGAC_v2_gene7048, Tp57577_TGAC_v2_gene32469, Tp57577_TGAC_v2_gene4233, Tp57577_TGAC_v2_gene15473, Tp57577_TGAC_v2_gene1652, Tp57577_TGAC_v2_gene7049, Tp57577_TGAC_v2_gene36637, Tp57577_TGAC_v2_gene15770, Tp57577_TGAC_v2_gene1299, Tp57577_TGAC_v2_gene4636, Tp57577_TGAC_v2_gene7280, Tp57577_TGAC_v2_gene24912, Tp57577_TGAC_v2_gene11583, Tp57577_TGAC_v2_gene20173, Tp57577_TGAC_v2_gene7343, Tp57577_TGAC_v2_gene2347, Tp57577_TGAC_v2_gene8700, Tp57577_TGAC_v2_gene35582, Tp57577_TGAC_v2_gene27476, Tp57577_TGAC_v2_gene3536, Tp57577_TGAC_v2_gene16549, Tp57577_TGAC_v2_gene12494, Tp57577_TGAC_v2_gene27849, Tp57577_TGAC_v2_gene2570,
Tp57577_TGAC_v2_gene39461, Tp57577_TGAC_v2_gene39658, Tp57577_TGAC_v2_gene12322, Tp57577_TGAC_v2_gene8939, Tp57577_TGAC_v2_gene20554, Tp57577_TGAC_v2_gene25998, Tp57577_TGAC_v2_gene33696, Tp57577_TGAC_v2_gene946, Tp57577_TGAC_v2_gene23590, Tp57577_TGAC_v2_gene14810, Tp57577_TGAC_v2_gene38165, Tp57577_TGAC_v2_gene31486, Tp57577_TGAC_v2_gene557, Tp57577_TGAC_v2_gene3137, Tp57577_TGAC_v2_gene23320, Tp57577_TGAC_v2_gene22552, Tp57577_TGAC_v2_gene27473, Tp57577_TGAC_v2_gene8250, Tp57577_TGAC_v2_gene29127, Tp57577_TGAC_v2_gene7151, Tp57577_TGAC_v2_gene27258, Tp57577_TGAC_v2_gene10403, Tp57577_TGAC_v2_gene5987, Tp57577_TGAC_v2_gene26811, Tp57577_TGAC_v2_gene22929,
Tp57577_TGAC_v2_gene1921, Tp57577_TGAC_v2_gene1425, Tp57577_TGAC_v2_gene3862, Tp57577_TGAC_v2_gene26952, Tp57577_TGAC_v2_gene19091, Tp57577_TGAC_v2_gene31091, Tp57577_TGAC_v2_gene9170, Tp57577_TGAC_v2_gene8938, Tp57577_TGAC_v2_gene14318, Tp57577_TGAC_v2_gene22506, Tp57577_TGAC_v2_gene7276, Tp57577_TGAC_v2_gene3729, Tp57577_TGAC_v2_gene8982, Tp57577_TGAC_v2_gene1779, Tp57577_TGAC_v2_gene9162, Tp57577_TGAC_v2_gene9194, Tp57577_TGAC_v2_gene22176, Tp57577_TGAC_v2_gene34221, Tp57577_TGAC_v2_gene21095, Tp57577_TGAC_v2_gene29934, Tp57577_TGAC_v2_gene12380, Tp57577_TGAC_v2_gene7778, Tp57577_TGAC_v2_gene36341, Tp57577_TGAC_v2_gene13106, Tp57577_TGAC_v2_gene26463,
Tp57577_TGAC_v2_gene11558, Tp57577_TGAC_v2_gene36339, Tp57577_TGAC_v2_gene36655, Tp57577_TGAC_v2_gene26010, Tp57577_TGAC_v2_gene15485, Tp57577_TGAC_v2_gene1875, Tp57577_TGAC_v2_gene40378, Tp57577_TGAC_v2_gene16161, Tp57577_TGAC_v2_gene17247, Tp57577_TGAC_v2_gene23865, Tp57577_TGAC_v2_gene34185, Tp57577_TGAC_v2_gene19001, Tp57577_TGAC_v2_gene31449, Tp57577_TGAC_v2_gene16050, Tp57577_TGAC_v2_gene9387, Tp57577_TGAC_v2_gene26618, Tp57577_TGAC_v2_gene33715, Tp57577_TGAC_v2_gene25579, Tp57577_TGAC_v2_gene40795, Tp57577_TGAC_v2_gene32957, Tp57577_TGAC_v2_gene34067, Tp57577_TGAC_v2_gene24270, Tp57577_TGAC_v2_gene30061, Tp57577_TGAC_v2_gene618, Tp57577_TGAC_v2_gene6501,
Tp57577_TGAC_v2_gene30370, Tp57577_TGAC_v2_gene5282, Tp57577_TGAC_v2_gene37851, Tp57577_TGAC_v2_gene10508, Tp57577_TGAC_v2_gene9181, Tp57577_TGAC_v2_gene16900, Tp57577_TGAC_v2_gene11084, Tp57577_TGAC_v2_gene14649, Tp57577_TGAC_v2_gene25444, Tp57577_TGAC_v2_gene17242, Tp57577_TGAC_v2_gene7397, Tp57577_TGAC_v2_gene28729, Tp57577_TGAC_v2_gene21540, Tp57577_TGAC_v2_gene33413, Tp57577_TGAC_v2_gene27527, Tp57577_TGAC_v2_gene35188, Tp57577_TGAC_v2_gene2565, Tp57577_TGAC_v2_gene18669, Tp57577_TGAC_v2_gene27690, Tp57577_TGAC_v2_gene9996, Tp57577_TGAC_v2_gene2331, Tp57577_TGAC_v2_gene25000, Tp57577_TGAC_v2_gene36668, Tp57577_TGAC_v2_gene19678, Tp57577_TGAC_v2_gene4325,
Tp57577_TGAC_v2_gene22645, Tp57577_TGAC_v2_gene30443, Tp57577_TGAC_v2_gene19709, Tp57577_TGAC_v2_gene8123, Tp57577_TGAC_v2_gene25077, Tp57577_TGAC_v2_gene4027, Tp57577_TGAC_v2_gene10750, Tp57577_TGAC_v2_gene31194, Tp57577_TGAC_v2_gene35687, Tp57577_TGAC_v2_gene19875
